GDP-L-fucose biosynthesis via de novo pathway in Lupinus angustifolius

Class: Nucleotide-sugar biosynthesis. Proteins placed by automatic annotation (unreviewed entries).

Sub-pathway: GDP-L-fucose from GDP-alpha-D-mannose
Step 2 of 2: GDP-L-fucose synthase (EC 1.1.1.271). Genes: TanjilG_12898 (A0A1J7GLQ7)
  GDP-beta-L-fucose + NADP(+) = GDP-4-dehydro-alpha-D-rhamnose + NADPH + H(+) [RHEA:18885]
